Adenosylcobalamin biosynthesis in Oryzomicrobium terrae

Class: Cofactor biosynthesis. Proteins placed by automatic annotation (unreviewed entries).

Sub-pathway: cob(II)yrinate a,c-diamide from precorrin-2 (aerobic route)
Step 1 of 10: precorrin-2 C(20)-methyltransferase (EC 2.1.1.130). Genes: cbiL (OTERR_16190, A0A5C1E8W3)
  precorrin-2 + S-adenosyl-L-methionine = precorrin-3A + S-adenosyl-L-homocysteine + H(+) [RHEA:16841]

Sub-pathway: cob(II)yrinate a,c-diamide from sirohydrochlorin (anaerobic route)
Step 6 of 10: cobalt-precorrin-5B (C(1))-methyltransferase (EC 2.1.1.195). Genes: cbiD (OTERR_16170, A0A5C1E889)
  Co-precorrin-5B + S-adenosyl-L-methionine = Co-precorrin-6A + S-adenosyl-L-homocysteine [RHEA:26285]

Sub-pathway: adenosylcobalamin from cob(II)yrinate a,c-diamide
Step 2 of 7: corrinoid adenosyltransferase (EC 2.5.1.17). Genes: pduO (OTERR_29680, A0A5C1ECH9)
  2 cob(II)yrinate a,c diamide + reduced [electron-transfer flavoprotein] + 2 ATP = 2 adenosylcob(III)yrinate a,c-diamide + 2 triphosphate + oxidized [electron-transfer flavoprotein] + 3 H(+) [RHEA:11528]
  2 cob(II)alamin + reduced [electron-transfer flavoprotein] + 2 ATP = 2 adenosylcob(III)alamin + 2 triphosphate + oxidized [electron-transfer flavoprotein] + 3 H(+) [RHEA:28671]
Step 5 of 7: adenosylcobinamide-phosphate guanylyltransferase (EC 2.7.7.62); adenosylcobinamide kinase (EC 2.7.1.156). Genes: cobP (OTERR_28870, A0A5C1EBU4)
  adenosylcob(III)inamide phosphate + GTP + H(+) = adenosylcob(III)inamide-GDP + diphosphate [RHEA:22712]
  adenosylcob(III)inamide + ATP = adenosylcob(III)inamide phosphate + ADP + H(+) [RHEA:15769]
  adenosylcob(III)inamide + GTP = adenosylcob(III)inamide phosphate + GDP + H(+) [RHEA:15765]
Step 7 of 7: adenosylcobinamide-GDP ribazoletransferase (EC 2.7.8.26). Genes: cobS (OTERR_28850, A0A5C1EBI6)
  alpha-ribazole 5'-phosphate + adenosylcob(III)inamide-GDP = adenosylcob(III)alamin 5'-phosphate + GMP + H(+) [RHEA:23560]
  alpha-ribazole + adenosylcob(III)inamide-GDP = adenosylcob(III)alamin + GMP + H(+) [RHEA:16049]

Not placed at a step:
Member: threonine-phosphate decarboxylase (EC 4.1.1.81). Genes: cobC1 (OTERR_28980, A0A5C1ECA6)
  O-phospho-L-threonine + H(+) = (R)-1-aminopropan-2-yl phosphate + CO2 [RHEA:11492]
Other members. Genes: cbiM (OTERR_16100, A0A5C1E805), cobH (OTERR_16160, A0A5C1E808), cobM (OTERR_16140, A0A5C1E835), cobL (OTERR_16180, A0A5C1E8X5), cobD (OTERR_20800, A0A5C1E9A6), cobJ (OTERR_16220, A0A5C1E9Z6), cbiN (OTERR_16110, A0A5C1EA95), cobD (OTERR_28970, A0A5C1EBV4), cobQ (OTERR_28960, A0A5C1EBV8)
